Organism: Calamus simplicifolius
Source: MapMan bin assignment (PLAZA 5.0)

Genes assigned to this bin (5):
CALSI_Maker00015018, CALSI_Maker00001786, CALSI_Maker00016064, CALSI_Maker00023291, CALSI_Maker00026235

MapMan bin: Vesicle trafficking > exocytic trafficking > Exocyst complex > component EXO84
Identifier: 22.5.1.8
Parent bin: Vesicle trafficking > exocytic trafficking > Exocyst complex
